# Starch and sucrose metabolism - Nitratidesulfovibrio vulgaris Miyazaki F
KEGG pathway dvm00500
Organism: Nitratidesulfovibrio vulgaris Miyazaki F (Prokaryotes > Bacteria > Thermodesulfobacteriota > Nitratidesulfovibrio)
Genes are placed on KEGG's reference pathway by orthology. The organism may not use every step.
Class: Metabolism > Carbohydrate metabolism

[Glycogen biosynthesis, glucose-1P => glycogen/starch (module M00854, partly present)]
1. D-Glucose 1-phosphate => UDP-glucose. UTP + D-Glucose 1-phosphate <=> Diphosphate + UDP-glucose (R00289, EC 2.7.7.9). Catalysed by UTP--glucose-1-phosphate uridylyltransferase: DvMF_0060, DvMF_3172.
2. UDP-glucose => Amylose. Reaction R00292. No gene is listed for this step.
3. From the substrate of step 1: D-Glucose 1-phosphate => ADP-glucose. Reaction R00948. No gene is listed for this step.
4. ADP-glucose => Amylose. ADP-glucose + Amylose <=> ADP + Amylose (R02421, EC 2.4.1.21). Catalysed by starch synthase: DvMF_0841.
5. Amylose <=> Starch (R02110, EC 2.4.1.18). Catalysed by 1,4-alpha-glucan branching enzyme: DvMF_0840.

[Glycogen degradation, glycogen => glucose-6P (module M00855, partly present)]
1. Starch => D-Glucose 1-phosphate. Starch + Orthophosphate <=> Amylose + D-Glucose 1-phosphate (R02111, EC 2.4.1.1). Catalysed by glycogen phosphorylase: DvMF_3147; 4-alpha-glucanotransferase: DvMF_1705.
2. D-Glucose 1-phosphate <=> D-Glucose 6-phosphate (R08639, EC 5.4.2.2). Catalysed by phosphoglucomutase: DvMF_0227; phosphomannomutase / phosphoglucomutase: DvMF_2673.

[Further reactions]
* D-Glucose 1-phosphate => CDP-glucose. CTP + D-Glucose 1-phosphate <=> Diphosphate + CDP-glucose (R00956, EC 2.7.7.33). Catalysed by glucose-1-phosphate cytidylyltransferase: DvMF_1908.
* D-Glucose => D-Glucose 6-phosphate. ATP + D-Glucose <=> ADP + D-Glucose 6-phosphate (R00299, EC 2.7.1.2). Catalysed by glucokinase: DvMF_0900.
* D-Glucose 6-phosphate <=> D-Fructose 6-phosphate (R00771, EC 5.3.1.9). Catalysed by glucose-6-phosphate isomerase: DvMF_2202.
* Cellobiose => 6-Phospho-beta-D-glucosyl-(1,4)-D-glucose. Protein N(pi)-phospho-L-histidine + Cellobiose <=> Protein histidine + 6-Phospho-beta-D-glucosyl-(1,4)-D-glucose (R11172, EC 2.7.1.205). Catalysed by cellobiose PTS system EIIC component: DvMF_0208.
* Maltose => D-Glucose + Amylose. Amylose + n D-Glucose <=> n Maltose (R05196, EC 2.4.1.25). Catalysed by 4-alpha-glucanotransferase: DvMF_1705.

[Compounds on the reference map, across all species]
UDP-glucose; D-Glucose; D-Fructose 6-phosphate; Sucrose; D-Glucose 6-phosphate; D-Fructose; D-Glucose 1-phosphate; Cellobiose; Maltose; Isomaltose; Starch; Dextran; GDP-glucose; ADP-glucose; CDP-glucose; beta-D-Glucose 1-phosphate; alpha,alpha'-Trehalose 6-phosphate; Amylose; Dextrin; Cellulose; beta-D-Glucoside; 1,3-beta-D-Glucan; Cyclomaltodextrin; alpha,alpha-Trehalose; alpha-D-Glucose 1,6-bisphosphate; Levanbiose; Cellodextrin; Maltodextrin; Sucrose 6'-phosphate; Maltose 6'-phosphate; (2,1-beta-D-Fructosyl)n; 6-Phospho-beta-D-glucosyl-(1,4)-D-glucose; 3-Ketosucrose; Levan; 1-alpha-D-[(1->4)-alpha-D-Glucosyl](n-1)-alpha-D-glucopyranoside; Sucrose 6-phosphate; alpha-Maltose 1-phosphate

[Related pathways]
* Glycolysis / Gluconeogenesis; Amino sugar and nucleotide sugar metabolism
